# Phenylalanine, tyrosine and tryptophan biosynthesis - Emydura macquarii macquarii (eastern short-necked turtle)
KEGG pathway emq00400
Organism: Emydura macquarii macquarii (eastern short-necked turtle) (Eukaryotes > Animals > Reptiles > Testudines)
Projected from a reference pathway through KEGG orthologs, so not all of it need apply to this organism.
Only part of this genome's gene assignments is listed here.
Class: Metabolism > Amino acid metabolism

[Reactions]
Phenylpyruvate <=> L-Phenylalanine. L-Phenylalanine + 2-Oxoglutarate <=> Phenylpyruvate + L-Glutamate (R00694, EC 2.6.1.1, 2.6.1.5). Catalysed by tyrosine aminotransferase: TAT (137149807); aspartate aminotransferase, mitochondrial: GOT2 (137152327).
3-(4-Hydroxyphenyl)pyruvate <=> L-Tyrosine. L-Tyrosine + 2-Oxoglutarate <=> 3-(4-Hydroxyphenyl)pyruvate + L-Glutamate (R00734, EC 2.6.1.1, 2.6.1.5). Catalysed by tyrosine aminotransferase: TAT; aspartate aminotransferase, mitochondrial: GOT2.
L-Phenylalanine => Phenylpyruvate. L-Phenylalanine + H2O + Oxygen <=> Phenylpyruvate + Ammonia + Hydrogen peroxide (R00689, EC 1.4.3.2). Catalysed by L-amino-acid oxidase: 137146376.
L-Tyrosine => 3-(4-Hydroxyphenyl)pyruvate. L-Tyrosine + H2O + Oxygen <=> 3-(4-Hydroxyphenyl)pyruvate + Ammonia + Hydrogen peroxide (R00729, EC 1.4.3.2). Catalysed by L-amino-acid oxidase: 137146376.
